Pathway: Virion - Hepatitis viruses - Emys orbicularis (European pond turtle)
KEGG pathway eob03272
Organism: Emys orbicularis (European pond turtle) (Eukaryotes > Animals > Reptiles > Testudines)
The steps and any description are KEGG's general ones. This genome's genes are matched to them by orthology.
Only part of this genome's gene assignments is listed here.
Class: Genetic Information Processing > Information processing in viruses

## Genes
  EGFR (135874602): epidermal growth factor receptor [K04361; EC 2.7.10.1]
  CLDN12 (135875001): claudin-12 [K06087]
  135890841: claudin-4-like [K06087]
  135894209: occludin [K06088]
  TSG101 (135877317): ESCRT-I complex subunit TSG101 [K12183]
  CHMP1B (135883338): charged multivesicular body protein 1 [K12197]
  CHMP1A (135888765): charged multivesicular body protein 1 [K12197]
  PDCD6IP (135873932): programmed cell death 6-interacting protein isoform X1 [K12200]
  SLC10A1 (135877760): solute carrier family 10 (sodium/bile acid cotransporter), member 1 [K14341]
  CHMP7 (135874229): charged multivesicular body protein 7 [K15053]
  IST1 (135888683): vacuolar protein sorting-associated protein IST1 [K19476]
